L-leucine biosynthesis in Roseospirillum parvum

Class: Amino-acid biosynthesis. Proteins placed by automatic annotation (unreviewed entries).

Sub-pathway: L-leucine from 3-methyl-2-oxobutanoate
Step 1 of 4: 2-isopropylmalate synthase (EC 2.3.3.13). Genes: leuA (SAMN05421742_101519, A0A1G7V2H8)
  3-methyl-2-oxobutanoate + acetyl-CoA + H2O = (2S)-2-isopropylmalate + CoA + H(+) [RHEA:21524]
Step 2 of 4: 3-isopropylmalate dehydratase (EC 4.2.1.33). Genes: leuD (SAMN05421742_10136, A0A1G7TLG0), leuC (SAMN05421742_10138, A0A1G7TM82)
  (2R,3S)-3-isopropylmalate = (2S)-2-isopropylmalate [RHEA:32287]
Step 3 of 4: 3-isopropylmalate dehydrogenase (EC 1.1.1.85). Genes: leuB (SAMN05421742_104267, A0A1G7ZYT1)
  (2R,3S)-3-isopropylmalate + NAD(+) = 4-methyl-2-oxopentanoate + CO2 + NADH [RHEA:32271]
Step 4 of 4: branched-chain-amino-acid transaminase (EC 2.6.1.42). Genes: ilvE (SAMN05421742_10129, A0A1G7TLD6)
  L-isoleucine + 2-oxoglutarate = (S)-3-methyl-2-oxopentanoate + L-glutamate [RHEA:24801]
  L-valine + 2-oxoglutarate = 3-methyl-2-oxobutanoate + L-glutamate [RHEA:24813]
  L-leucine + 2-oxoglutarate = 4-methyl-2-oxopentanoate + L-glutamate [RHEA:18321]
